Organism: Brassica napus
Source: MapMan bin assignment (PLAZA 5.0)

Genes assigned to this bin (2):
- A01p00600
- C01p00740

MapMan bin: Photosynthesis > photophosphorylation > chlororespiration > NADH dehydrogenase-like (NDH) complex > lumen subcomplex L > component PnsL4
Identifier: 1.1.8.1.4.4
Parent bin: Photosynthesis > photophosphorylation > chlororespiration > NADH dehydrogenase-like (NDH) complex > lumen subcomplex L
